MapMan bin: RNA biosynthesis > transcriptional regulation > GRF-GIF transcription factor complex
Species: Brassica napus
Database: MapMan bin assignment (PLAZA 5.0)
Identifier: 15.5.50
Parent bin: RNA biosynthesis > transcriptional regulation
Child terms with annotated genes: RNA biosynthesis > transcriptional regulation > GRF-GIF transcription factor complex > component GRF (33); RNA biosynthesis > transcriptional regulation > GRF-GIF transcription factor complex > cofactor component GIF (10)

RNA biosynthesis > transcriptional regulation > GRF-GIF transcription factor complex > component GRF (33):
A01p01310 A01p15470 A01p39690 A02p10920 A03p20110 A03p27300 A03p38570 A03p55070 A03p65540 A04p06580 A04p27910 A04p33870 A05p09370 A05p35460 A07p06260 A07p21280 A09p45970 C01p01470 C01p19370 C01p50640 C02p18120 C03p23540 C03p32810 C03p46690 C04p11680
C04p40020 C04p71600 C05p53770 C06p20780 C07p09290 C07p53390 C07p62620 C08p28160

RNA biosynthesis > transcriptional regulation > GRF-GIF transcription factor complex > cofactor component GIF (10):
- A02p38330
- A06p37990
- A09p04940
- A09p68940
- A10p00750
- C02p57670
- C05p00780
- C07p40240
- C08p53530
- C09p05340
